FMN biosynthesis in Atta colombica

Class: Cofactor biosynthesis. Proteins placed by automatic annotation (unreviewed entries).

Other members. Genes: ALC53_09727 (A0A195B6C2)
